Lipid metabolism > glycerolipid biosynthesis > phosphatidylcholine > choline homeostasis > phosphocholine phosphatase
Tarenaya hassleriana, MapMan bin assignment (PLAZA 5.0)

Identifier: 5.2.5.5.1
Parent bin: Lipid metabolism > glycerolipid biosynthesis > phosphatidylcholine > choline homeostasis

Genes assigned to this bin (7):
- THA.LOC104798722
- THA.LOC104798723
- THA.LOC104798724
- THA.LOC104798726
- THA.LOC104798742
- THA.LOC104813946
- THA.LOC104814612
